One subsystem of AGORA2 Bacteroides fragilis ERR2230137, a genome-scale metabolic model of Bacteroides fragilis ERR2230137, version 2.01: 3 reactions.

1. 7-alpha-hydroxysteroid dehydrogenase
   Cholate + NAD+ ⇌ 3alpha,12alpha-Dihydroxy-7-oxo-5beta-cholanate + H+ + NADH  (cytosol)

2. 7-alpha hydroxysteroid dehydrogenase, NAD+ dependent, cholate specific, periplasmatic
   Cholate [periplasm] + NAD+ [cytosol] ⇌ 3alpha,12alpha-Dihydroxy-7-oxo-5beta-cholanate [periplasm] + H+ [cytosol] + NADH [cytosol]

3. 7-alpha hydroxysteroid dehydrogenase, NAD+ dependent, chenodeoxycholate specific, periplasmatic
   chenodeoxycholate [periplasm] + NAD+ [cytosol] ⇌ 7-Dehydrochenodeoxycholate [periplasm] + H+ [cytosol] + NADH [cytosol]

Subsystem: Bile acid metabolism